Organism: Brassica oleracea
Source: PlantRegMap (part 3 of 3)

Genes with the motif in their promoter, continued:
LOC106328011, LOC106328020, LOC106328026, LOC106328042, LOC106328050, LOC106328080, LOC106328097, LOC106328107, LOC106328115, LOC106328124, LOC106328135, LOC106328136, LOC106328165, LOC106328175, LOC106328179, LOC106328188, LOC106328202, LOC106328218, LOC106328242, LOC106328250, LOC106328265, LOC106328279, LOC106328308, LOC106328380, LOC106328381,
LOC106328385, LOC106328390, LOC106328402, LOC106328406, LOC106328413, LOC106328416, LOC106328421, LOC106328432, LOC106328438, LOC106328445, LOC106328460, LOC106328467, LOC106328492, LOC106328506, LOC106328535, LOC106328544, LOC106328561, LOC106328593, LOC106328600, LOC106328606, LOC106328623, LOC106328674, LOC106328676, LOC106328682, LOC106328693,
LOC106328750, LOC106328755, LOC106328759, LOC106328811, LOC106328825, LOC106328829, LOC106328850, LOC106328856, LOC106328909, LOC106328914, LOC106328927, LOC106328945, LOC106328951, LOC106329015, LOC106329030, LOC106329032, LOC106329038, LOC106329066, LOC106329068, LOC106329080, LOC106329086, LOC106329089, LOC106329101, LOC106329127, LOC106329161,
LOC106329196, LOC106329202, LOC106329240, LOC106329248, LOC106329269, LOC106329285, LOC106329294, LOC106329297, LOC106329302, LOC106329306, LOC106329315, LOC106329325, LOC106329328, LOC106329337, LOC106329360, LOC106329365, LOC106329407, LOC106329436, LOC106329441, LOC106329445, LOC106329451, LOC106329452, LOC106329453, LOC106329463, LOC106329473,
LOC106329475, LOC106329477, LOC106329482, LOC106329483, LOC106329501, LOC106329518, LOC106329528, LOC106329535, LOC106329563, LOC106329588, LOC106329615, LOC106329630, LOC106329686, LOC106329690, LOC106329697, LOC106329714, LOC106329715, LOC106329722, LOC106329731, LOC106329746, LOC106329758, LOC106329787, LOC106329790, LOC106329796, LOC106329810,
LOC106329811, LOC106329827, LOC106329860, LOC106329910, LOC106329912, LOC106329913, LOC106329936, LOC106329953, LOC106329982, LOC106330032, LOC106330038, LOC106330040, LOC106330046, LOC106330047, LOC106330058, LOC106330093, LOC106330119, LOC106330146, LOC106330158, LOC106330169, LOC106330172, LOC106330182, LOC106330191, LOC106330200, LOC106330203,
LOC106330232, LOC106330259, LOC106330262, LOC106330265, LOC106330270, LOC106330283, LOC106330290, LOC106330292, LOC106330293, LOC106330298, LOC106330307, LOC106330309, LOC106330386, LOC106330390, LOC106330400, LOC106330408, LOC106330412, LOC106330440, LOC106330447, LOC106330452, LOC106330455, LOC106330461, LOC106330462, LOC106330501, LOC106330533,
LOC106330542, LOC106330547, LOC106330562, LOC106330563, LOC106330565, LOC106330588, LOC106330591, LOC106330626, LOC106330656, LOC106330680, LOC106330681, LOC106330692, LOC106330707, LOC106330710, LOC106330721, LOC106330733, LOC106330737, LOC106330742, LOC106330747, LOC106330759, LOC106330770, LOC106330774, LOC106330798, LOC106330807, LOC106330809,
LOC106330823, LOC106330827, LOC106330840, LOC106330855, LOC106330856, LOC106330865, LOC106330868, LOC106330889, LOC106330894, LOC106330896, LOC106330901, LOC106330903, LOC106330920, LOC106330924, LOC106330946, LOC106330958, LOC106330974, LOC106330982, LOC106330986, LOC106330990, LOC106331001, LOC106331029, LOC106331037, LOC106331058, LOC106331069,
LOC106331082, LOC106331083, LOC106331089, LOC106331122, LOC106331129, LOC106331142, LOC106331147, LOC106331149, LOC106331152, LOC106331175, LOC106331179, LOC106331206, LOC106331214, LOC106331221, LOC106331222, LOC106331230, LOC106331245, LOC106331259, LOC106331260, LOC106331264, LOC106331276, LOC106331279, LOC106331305, LOC106331323, LOC106331324,
LOC106331327, LOC106331330, LOC106331331, LOC106331358, LOC106331362, LOC106331369, LOC106331370, LOC106331388, LOC106331393, LOC106331419, LOC106331477, LOC106331481, LOC106331487, LOC106331490, LOC106331491, LOC106331506, LOC106331547, LOC106331569, LOC106331579, LOC106331595, LOC106331596, LOC106331598, LOC106331621, LOC106331629, LOC106331674,
LOC106331683, LOC106331691, LOC106331693, LOC106331709, LOC106331717, LOC106331726, LOC106331736, LOC106331737, LOC106331742, LOC106331769, LOC106331772, LOC106331789, LOC106331801, LOC106331813, LOC106331823, LOC106331842, LOC106331850, LOC106331873, LOC106331875, LOC106331887, LOC106331900, LOC106331904, LOC106331912, LOC106331916, LOC106331952,
LOC106331970, LOC106331971, LOC106331978, LOC106331981, LOC106331985, LOC106331989, LOC106332003, LOC106332004, LOC106332011, LOC106332046, LOC106332058, LOC106332067, LOC106332084, LOC106332087, LOC106332091, LOC106332112, LOC106332115, LOC106332133, LOC106332146, LOC106332149, LOC106332155, LOC106332172, LOC106332173, LOC106332180, LOC106332200,
LOC106332209, LOC106332232, LOC106332236, LOC106332248, LOC106332262, LOC106332278, LOC106332280, LOC106332311, LOC106332319, LOC106332321, LOC106332328, LOC106332342, LOC106332348, LOC106332357, LOC106332380, LOC106332409, LOC106332427, LOC106332429, LOC106332433, LOC106332473, LOC106332487, LOC106332497, LOC106332531, LOC106332560, LOC106332583,
LOC106332608, LOC106332617, LOC106332646, LOC106332649, LOC106332660, LOC106332664, LOC106332674, LOC106332677, LOC106332690, LOC106332700, LOC106332704, LOC106332710, LOC106332747, LOC106332753, LOC106332755, LOC106332767, LOC106332776, LOC106332799, LOC106332801, LOC106332818, LOC106332820, LOC106332834, LOC106332835, LOC106332858, LOC106332860,
LOC106332886, LOC106332898, LOC106332914, LOC106332915, LOC106332917, LOC106332923, LOC106332951, LOC106332978, LOC106332987, LOC106332990, LOC106333002, LOC106333023, LOC106333034, LOC106333045, LOC106333057, LOC106333073, LOC106333075, LOC106333085, LOC106333087, LOC106333118, LOC106333126, LOC106333167, LOC106333204, LOC106333247, LOC106333252,
LOC106333264, LOC106333272, LOC106333282, LOC106333286, LOC106333291, LOC106333298, LOC106333330, LOC106333337, LOC106333352, LOC106333355, LOC106333384, LOC106333385, LOC106333392, LOC106333402, LOC106333406, LOC106333495, LOC106333502, LOC106333511, LOC106333609, LOC106333610, LOC106333622, LOC106333639, LOC106333649, LOC106333652, LOC106333658,
LOC106333667, LOC106333682, LOC106333694, LOC106333696, LOC106333716, LOC106333735, LOC106333744, LOC106333767, LOC106333769, LOC106333787, LOC106333795, LOC106333804, LOC106333809, LOC106333822, LOC106333827, LOC106333835, LOC106333859, LOC106333863, LOC106333870, LOC106333884, LOC106333913, LOC106333917, LOC106333919, LOC106333933, LOC106333941,
LOC106333942, LOC106333964, LOC106333968, LOC106333983, LOC106334010, LOC106334011, LOC106334014, LOC106334080, LOC106334090, LOC106334096, LOC106334098, LOC106334100, LOC106334101, LOC106334104, LOC106334126, LOC106334139, LOC106334140, LOC106334143, LOC106334151, LOC106334177, LOC106334181, LOC106334195, LOC106334198, LOC106334214, LOC106334249,
LOC106334253, LOC106334260, LOC106334268, LOC106334276, LOC106334295, LOC106334303, LOC106334304, LOC106334308, LOC106334312, LOC106334345, LOC106334361, LOC106334368, LOC106334388, LOC106334406, LOC106334414, LOC106334430, LOC106334440, LOC106334445, LOC106334452, LOC106334460, LOC106334516, LOC106334519, LOC106334529, LOC106334536, LOC106334540,
LOC106334578, LOC106334579, LOC106334588, LOC106334590, LOC106334599, LOC106334607, LOC106334624, LOC106334655, LOC106334684, LOC106334685, LOC106334686, LOC106334691, LOC106334699, LOC106334756, LOC106334781, LOC106334784, LOC106334791, LOC106334846, LOC106334865, LOC106334873, LOC106334898, LOC106334910, LOC106334929, LOC106334935, LOC106334948,
LOC106334949, LOC106334962, LOC106334976, LOC106334981, LOC106334997, LOC106335007, LOC106335008, LOC106335017, LOC106335028, LOC106335044, LOC106335046, LOC106335060, LOC106335064, LOC106335067, LOC106335075, LOC106335080, LOC106335083, LOC106335085, LOC106335094, LOC106335113, LOC106335114, LOC106335124, LOC106335128, LOC106335130, LOC106335150,
LOC106335163, LOC106335164, LOC106335174, LOC106335175, LOC106335177, LOC106335186, LOC106335217, LOC106335229, LOC106335248, LOC106335250, LOC106335261, LOC106335272, LOC106335284, LOC106335290, LOC106335297, LOC106335301, LOC106335304, LOC106335309, LOC106335310, LOC106335317, LOC106335334, LOC106335347, LOC106335358, LOC106335378, LOC106335403,
LOC106335423, LOC106335428, LOC106335432, LOC106335438, LOC106335470, LOC106335471, LOC106335484, LOC106335486, LOC106335487, LOC106335497, LOC106335501, LOC106335516, LOC106335533, LOC106335541, LOC106335566, LOC106335585, LOC106335608, LOC106335625, LOC106335644, LOC106335652, LOC106335653, LOC106335672, LOC106335674, LOC106335692, LOC106335695,
LOC106335726, LOC106335733, LOC106335752, LOC106335776, LOC106335777, LOC106335780, LOC106335793, LOC106335817, LOC106335826, LOC106335828, LOC106335841, LOC106335860, LOC106335866, LOC106335883, LOC106335895, LOC106335912, LOC106335923, LOC106335936, LOC106335942, LOC106335949, LOC106336004, LOC106336009, LOC106336010, LOC106336023, LOC106336036,
LOC106336048, LOC106336055, LOC106336058, LOC106336063, LOC106336064, LOC106336087, LOC106336111, LOC106336129, LOC106336140, LOC106336151, LOC106336166, LOC106336192, LOC106336218, LOC106336220, LOC106336223, LOC106336224, LOC106336232, LOC106336234, LOC106336247, LOC106336251, LOC106336252, LOC106336266, LOC106336351, LOC106336355, LOC106336376,
LOC106336380, LOC106336383, LOC106336400, LOC106336406, LOC106336408, LOC106336410, LOC106336421, LOC106336432, LOC106336459, LOC106336466, LOC106336474, LOC106336484, LOC106336499, LOC106336503, LOC106336504, LOC106336513, LOC106336547, LOC106336562, LOC106336566, LOC106336577, LOC106336580, LOC106336584, LOC106336606, LOC106336618, LOC106336629,
LOC106336638, LOC106336648, LOC106336655, LOC106336656, LOC106336668, LOC106336699, LOC106336710, LOC106336720, LOC106336736, LOC106336746, LOC106336748, LOC106336758, LOC106336768, LOC106336776, LOC106336791, LOC106336824, LOC106336830, LOC106336845, LOC106336860, LOC106336865, LOC106336904, LOC106336913, LOC106336919, LOC106336956, LOC106336970,
LOC106336976, LOC106336998, LOC106337008, LOC106337011, LOC106337024, LOC106337054, LOC106337055, LOC106337065, LOC106337072, LOC106337085, LOC106337093, LOC106337111, LOC106337123, LOC106337139, LOC106337228, LOC106337236, LOC106337245, LOC106337277, LOC106337284, LOC106337287, LOC106337298, LOC106337302, LOC106337307, LOC106337324, LOC106337332,
LOC106337353, LOC106337375, LOC106337378, LOC106337382, LOC106337391, LOC106337398, LOC106337416, LOC106337447, LOC106337467, LOC106337471, LOC106337475, LOC106337478, LOC106337492, LOC106337508, LOC106337511, LOC106337527, LOC106337530, LOC106337531, LOC106337579, LOC106337610, LOC106337621, LOC106337638, LOC106337646, LOC106337680, LOC106337691,
LOC106337692, LOC106337720, LOC106337724, LOC106337776, LOC106337790, LOC106337791, LOC106337792, LOC106337797, LOC106337808, LOC106337812, LOC106337820, LOC106337822, LOC106337823, LOC106337824, LOC106337838, LOC106337852, LOC106337855, LOC106337883, LOC106337884, LOC106337897, LOC106337909, LOC106337911, LOC106337947, LOC106337970, LOC106337979,
LOC106338034, LOC106338048, LOC106338052, LOC106338063, LOC106338092, LOC106338103, LOC106338109, LOC106338117, LOC106338121, LOC106338122, LOC106338131, LOC106338132, LOC106338170, LOC106338190, LOC106338193, LOC106338230, LOC106338252, LOC106338271, LOC106338282, LOC106338283, LOC106338309, LOC106338325, LOC106338336, LOC106338360, LOC106338366,
LOC106338370, LOC106338396, LOC106338398, LOC106338415, LOC106338437, LOC106338451, LOC106338542, LOC106338557, LOC106338570, LOC106338573, LOC106338595, LOC106338597, LOC106338624, LOC106338632, LOC106338640, LOC106338641, LOC106338644, LOC106338679, LOC106338687, LOC106338695, LOC106338729, LOC106338742, LOC106338746, LOC106338749, LOC106338751,
LOC106338752, LOC106338753, LOC106338758, LOC106338764, LOC106338767, LOC106338768, LOC106338802, LOC106338805, LOC106338837, LOC106338884, LOC106338915, LOC106338933, LOC106338942, LOC106338943, LOC106338949, LOC106338964, LOC106338971, LOC106338976, LOC106338994, LOC106338996, LOC106339000, LOC106339001, LOC106339026, LOC106339044, LOC106339047,
LOC106339050, LOC106339061, LOC106339065, LOC106339067, LOC106339077, LOC106339094, LOC106339097, LOC106339120, LOC106339168, LOC106339192, LOC106339197, LOC106339231, LOC106339232, LOC106339233, LOC106339243, LOC106339256, LOC106339261, LOC106339275, LOC106339283, LOC106339284, LOC106339291, LOC106339297, LOC106339319, LOC106339337, LOC106339349,
LOC106339364, LOC106339370, LOC106339373, LOC106339381, LOC106339388, LOC106339394, LOC106339408, LOC106339420, LOC106339437, LOC106339439, LOC106339444, LOC106339459, LOC106339469, LOC106339474, LOC106339484, LOC106339485, LOC106339487, LOC106339495, LOC106339501, LOC106339518, LOC106339521, LOC106339541, LOC106339544, LOC106339561, LOC106339586,
LOC106339613, LOC106339634, LOC106339658, LOC106339664, LOC106339676, LOC106339677, LOC106339682, LOC106339688, LOC106339692, LOC106339717, LOC106339729, LOC106339735, LOC106339737, LOC106339743, LOC106339787, LOC106339788, LOC106339793, LOC106339798, LOC106339814, LOC106339850, LOC106339851, LOC106339890, LOC106339899, LOC106339912, LOC106339914,
LOC106339954, LOC106339959, LOC106339965, LOC106339967, LOC106339978, LOC106340010, LOC106340012, LOC106340038, LOC106340047, LOC106340050, LOC106340068, LOC106340077, LOC106340103, LOC106340150, LOC106340175, LOC106340198, LOC106340207, LOC106340236, LOC106340252, LOC106340254, LOC106340278, LOC106340298, LOC106340306, LOC106340322, LOC106340323,
LOC106340325, LOC106340360, LOC106340363, LOC106340366, LOC106340367, LOC106340376, LOC106340377, LOC106340431, LOC106340433, LOC106340436, LOC106340454, LOC106340464, LOC106340480, LOC106340499, LOC106340525, LOC106340539, LOC106340543, LOC106340622, LOC106340634, LOC106340639, LOC106340652, LOC106340661, LOC106340697, LOC106340702, LOC106340739,
LOC106340814, LOC106340864, LOC106340873, LOC106340894, LOC106340941, LOC106340959, LOC106340993, LOC106341015, LOC106341030, LOC106341031, LOC106341054, LOC106341056, LOC106341065, LOC106341090, LOC106341096, LOC106341098, LOC106341116, LOC106341131, LOC106341164, LOC106341182, LOC106341186, LOC106341187, LOC106341197, LOC106341200, LOC106341214,
LOC106341228, LOC106341230, LOC106341237, LOC106341242, LOC106341245, LOC106341247, LOC106341252, LOC106341255, LOC106341256, LOC106341262, LOC106341296, LOC106341343, LOC106341369, LOC106341377, LOC106341405, LOC106341420, LOC106341451, LOC106341452, LOC106341454, LOC106341464, LOC106341477, LOC106341490, LOC106341491, LOC106341494, LOC106341543,
LOC106341564, LOC106341565, LOC106341572, LOC106341588, LOC106341597, LOC106341598, LOC106341601, LOC106341606, LOC106341610, LOC106341616, LOC106341658, LOC106341690, LOC106341691, LOC106341707, LOC106341713, LOC106341723, LOC106341740, LOC106341741, LOC106341742, LOC106341760, LOC106341763, LOC106341768, LOC106341773, LOC106341790, LOC106341795,
LOC106341802, LOC106341810, LOC106341813, LOC106341814, LOC106341823, LOC106341831, LOC106341861, LOC106341865, LOC106341872, LOC106341874, LOC106341884, LOC106341897, LOC106341898, LOC106341899, LOC106341904, LOC106341911, LOC106341933, LOC106341945, LOC106341950, LOC106341960, LOC106341975, LOC106341987, LOC106341988, LOC106341999, LOC106342007,
LOC106342009, LOC106342015, LOC106342016, LOC106342019, LOC106342029, LOC106342043, LOC106342058, LOC106342060, LOC106342062, LOC106342065, LOC106342068, LOC106342074, LOC106342091, LOC106342094, LOC106342104, LOC106342105, LOC106342112, LOC106342113, LOC106342154, LOC106342159, LOC106342166, LOC106342170, LOC106342190, LOC106342192, LOC106342199,
LOC106342215, LOC106342216, LOC106342236, LOC106342237, LOC106342285, LOC106342288, LOC106342310, LOC106342339, LOC106342367, LOC106342378, LOC106342383, LOC106342398, LOC106342407, LOC106342411, LOC106342412, LOC106342429, LOC106342433, LOC106342434, LOC106342463, LOC106342468, LOC106342488, LOC106342494, LOC106342498, LOC106342500, LOC106342510,
LOC106342524, LOC106342526, LOC106342528, LOC106342546, LOC106342591, LOC106342594, LOC106342595, LOC106342603, LOC106342604, LOC106342619, LOC106342624, LOC106342637, LOC106342639, LOC106342648, LOC106342701, LOC106342720, LOC106342721, LOC106342740, LOC106342745, LOC106342751, LOC106342754, LOC106342783, LOC106342791, LOC106342814, LOC106342815,
LOC106342828, LOC106342836, LOC106342842, LOC106342856, LOC106342864, LOC106342879, LOC106342884, LOC106342888, LOC106342892, LOC106342894, LOC106342902, LOC106342949, LOC106342951, LOC106342965, LOC106342971, LOC106342985, LOC106342997, LOC106343052, LOC106343067, LOC106343078, LOC106343084, LOC106343087, LOC106343120, LOC106343122, LOC106343123,
LOC106343143, LOC106343154, LOC106343163, LOC106343182, LOC106343188, LOC106343220, LOC106343249, LOC106343252, LOC106343254, LOC106343259, LOC106343263, LOC106343271, LOC106343285, LOC106343307, LOC106343311, LOC106343328, LOC106343330, LOC106343354, LOC106343357, LOC106343368, LOC106343405, LOC106343431, LOC106343458, LOC106343463, LOC106343464,
LOC106343470, LOC106343494, LOC106343510, LOC106343515, LOC106343518, LOC106343531, LOC106343553, LOC106343560, LOC106343575, LOC106343580, LOC106343602, LOC106343606, LOC106343617, LOC106343631, LOC106343637, LOC106343641, LOC106343642, LOC106343665, LOC106343698, LOC106343707, LOC106343715, LOC106343725, LOC106343730, LOC106343745, LOC106343747,
LOC106343757, LOC106343761, LOC106343786, LOC106343815, LOC106343817, LOC106343837, LOC106343839, LOC106343845, LOC106343848, LOC106343849, LOC106343858, LOC106343860, LOC106343865, LOC106343872, LOC106343876, LOC106343921, LOC106343937, LOC106343951, LOC106343959, LOC106343961, LOC106343970, LOC106343978, LOC106343991, LOC106344006, LOC106344008,
LOC106344015, LOC106344019, LOC106344021, LOC106344022, LOC106344028, LOC106344031, LOC106344032, LOC106344034, LOC106344042, LOC106344066, LOC106344084, LOC106344139, LOC106344145, LOC106344147, LOC106344187, LOC106344192, LOC106344213, LOC106344232, LOC106344247, LOC106344266, LOC106344272, LOC106344278, LOC106344282, LOC106344287, LOC106344325,
LOC106344328, LOC106344349, LOC106344353, LOC106344366, LOC106344372, LOC106344379, LOC106344382, LOC106344383, LOC106344393, LOC106344403, LOC106344427, LOC106344442, LOC106344452, LOC106344456, LOC106344475, LOC106344491, LOC106344494, LOC106344497, LOC106344515, LOC106344543, LOC106344546, LOC106344562, LOC106344565, LOC106344570, LOC106344577,
LOC106344592, LOC106344602, LOC106344606, LOC106344615, LOC106344618, LOC106344639, LOC106344640, LOC106344662, LOC106344664, LOC106344671, LOC106344678, LOC106344684, LOC106344687, LOC106344689, LOC106344725, LOC106344726, LOC106344780, LOC106344811, LOC106344814, LOC106344817, LOC106344819, LOC106344838, LOC106344839, LOC106344840, LOC106344850,
LOC106344858, LOC106344874, LOC106344875, LOC106344878, LOC106344879, LOC106344895, LOC106344904, LOC106344913, LOC106344924, LOC106344962, LOC106344979, LOC106344980, LOC106344989, LOC106344997, LOC106345041, LOC106345057, LOC106345058, LOC106345063, LOC106345112, LOC106345121, nad4L, nad9, orf101e, orf115b, TRNAA-AGC,
TRNAA-CGC, TRNAA-UGC, TRNAC-GCA, TRNAD-GUC, TRNAE-CUC, TRNAE-UUC, TRNAF-GAA, TRNAG-CCC, TRNAG-GCC, TRNAH-GUG, TRNAI-AAU, TRNAI-UAU, TRNAK-UUU, TRNAL-AAG, TRNAL-CAA, TRNAL-CAG, TRNAL-UAA, TRNAM-CAU, TRNAN-GUU, TRNAP-CGG, TRNAP-UGG, TRNAQ-CUG, TRNAQ-UUG, TRNAR-ACG, TRNAR-UCG,
TRNAS-AGA, TRNAS-CGA, TRNAS-GCU, TRNAS-UGA, TRNAT-AGU, TRNAT-UGU, TRNAV-AAC, TRNAV-CAC, TRNAV-UAC, TRNAW-CCA, TRNAY-GUA, trnK, trnQ

Regulon: LOC106343789 targets
